UMP biosynthesis via salvage pathway in Hymenobacter aquaticus

Class: Pyrimidine metabolism. Proteins placed by automatic annotation (unreviewed entries).

Other members. Genes: E5K00_17485 (A0A4Z0PXM3)
